A KEGG organism pathway
Organism: Asticcacaulis sp. ZE23SCel15 (Prokaryotes > Bacteria > Alphaproteobacteria > Asticcacaulis)
Derived from the reference map by orthology, which does not show that the pathway is active here.

Reactions
  Digalactosylceramide => Galactosylceramide. Digalactosylceramide + H2O <=> Galactosylceramide + D-Galactose (R04019, EC 3.2.1.22). Catalysed by alpha-galactosidase: Q1W73_00430, Q1W73_07800, Q1W73_13740.
  Lactosylceramide => Glucosylceramide. Lactosylceramide + H2O <=> Glucosylceramide + D-Galactose (R03355, EC 3.2.1.23). Catalysed by beta-galactosidase: Q1W73_03275, Q1W73_05185, Q1W73_06920, Q1W73_07430, galA (Q1W73_08640), Q1W73_16155.
  Gangliotriaosylceramide-II3 sulfate => Lactosylceramide sulfate. Gangliotriaosylceramide-II3 sulfate + H2O <=> Lactosylceramide sulfate + N-Acetyl-D-galactosamine (R12963, EC 3.2.1.52). Catalysed by hexosaminidase: Q1W73_14955, Q1W73_14990.
  Globoside => alpha-D-Galactosyl-(1->4)-beta-D-galactosyl-(1->4)-beta-D-glucosyl-(1<->1)-ceramide. alpha-D-Galactosyl-(1->4)-beta-D-galactosyl-(1->4)-beta-D-glucosyl-(1<->1)-ceramide + N-Acetyl-D-galactosamine <=> Globoside + H2O (R04184, EC 3.2.1.52). Catalysed by hexosaminidase: Q1W73_14955, Q1W73_14990.
  alpha-D-Galactosyl-(1->4)-beta-D-galactosyl-(1->4)-beta-D-glucosyl-(1<->1)-ceramide => Lactosylceramide. alpha-D-Galactosyl-(1->4)-beta-D-galactosyl-(1->4)-beta-D-glucosyl-(1<->1)-ceramide + H2O <=> D-Galactose + Lactosylceramide (R03618, EC 3.2.1.22). Catalysed by alpha-galactosidase: Q1W73_00430, Q1W73_07800, Q1W73_13740.
  N-Acetyl-D-galactosaminyl-(N-acetylneuraminyl)-D-galactosyl-D-glucosylceramide => GM3. N-Acetyl-D-galactosaminyl-(N-acetylneuraminyl)-D-galactosyl-D-glucosylceramide + H2O <=> GM3 + N-Acetyl-D-galactosamine (R04586, EC 3.2.1.52). Catalysed by hexosaminidase: Q1W73_14955, Q1W73_14990.
  GA2 => Lactosylceramide. GA2 + H2O <=> Lactosylceramide + N-Acetyl-D-galactosamine (R03492, EC 3.2.1.52). Catalysed by hexosaminidase: Q1W73_14955, Q1W73_14990.

The pathway described above: Sphingolipid metabolism - Asticcacaulis sp. ZE23SCel15
KEGG pathway asti00600
Class: Metabolism > Lipid metabolism
